Cysteine and methionine metabolism - Rubrobacter marinus
KEGG pathway rmar00270
Organism: Rubrobacter marinus (Prokaryotes > Bacteria > Actinomycetota > Rubrobacter)
Genes are placed on KEGG's reference pathway by orthology. The organism may not use every step.
Class: Metabolism > Amino acid metabolism

[Methionine biosynthesis, aspartate => homoserine => methionine (module M00017, partly present)]
1. L-Aspartate => 4-Phospho-L-aspartate. ATP + L-Aspartate <=> ADP + 4-Phospho-L-aspartate (R00480, EC 2.7.2.4). Catalysed by aspartate kinase: GBA65_20625; bifunctional aspartokinase / homoserine dehydrogenase 1: GBA65_12770.
2. 4-Phospho-L-aspartate => L-Aspartate 4-semialdehyde. Reaction R02291. No gene is listed for this step.
3. L-Aspartate 4-semialdehyde <=> L-Homoserine. L-Homoserine + NAD+ <=> L-Aspartate 4-semialdehyde + NADH + H+ (R01773, EC 1.1.1.3). Catalysed by bifunctional aspartokinase / homoserine dehydrogenase 1: GBA65_12770. Alternatively: L-Homoserine + NADP+ <=> L-Aspartate 4-semialdehyde + NADPH + H+ (R01775, EC 1.1.1.3). Catalysed by bifunctional aspartokinase / homoserine dehydrogenase 1: GBA65_12770.
4. L-Homoserine <=> O-Succinyl-L-homoserine. Succinyl-CoA + L-Homoserine <=> CoA + O-Succinyl-L-homoserine (R01777, EC 2.3.1.46). Catalysed by homoserine O-acetyltransferase/O-succinyltransferase: GBA65_03545, GBA65_12780, GBA65_19095.
5. O-Succinyl-L-homoserine => L-Cystathionine. Reaction R03260. No gene is listed for this step.
6. From the product of step 3: L-Homoserine => O-Phospho-L-homoserine. ATP + L-Homoserine <=> ADP + O-Phospho-L-homoserine (R01771, EC 2.7.1.39). Catalysed by homoserine kinase: GBA65_03160.
7. O-Phospho-L-homoserine => L-Cystathionine. Reaction R13363. No gene is listed for this step.
8. L-Cystathionine => L-Homocysteine. Reaction R01286. No gene is listed for this step.
9. L-Homocysteine => L-Methionine. 5-Methyltetrahydrofolate + L-Homocysteine <=> Tetrahydrofolate + L-Methionine (R00946, EC 2.1.1.13). Catalysed by 5-methyltetrahydrofolate--homocysteine methyltransferase: metH (GBA65_14040); methionine synthase / methylenetetrahydrofolate reductase (NADH): GBA65_14035.

[Methionine degradation (module M00035, partly present)]
1. L-Methionine => S-Adenosyl-L-methionine. Orthophosphate + Diphosphate + S-Adenosyl-L-methionine <=> ATP + L-Methionine + H2O (R00177, EC 2.5.1.6). Catalysed by S-adenosylmethionine synthetase: GBA65_10340.
2. S-Adenosyl-L-methionine => S-Adenosyl-L-homocysteine. S-Adenosyl-L-methionine + DNA cytosine <=> S-Adenosyl-L-homocysteine + 5-Methylcytosine in DNA (R04858, EC 2.1.1.37). Catalysed by DNA (cytosine-5)-methyltransferase 1: dcm (GBA65_15115), GBA65_22085.
3. S-Adenosyl-L-homocysteine => L-Homocysteine. S-Adenosyl-L-homocysteine + H2O <=> Adenosine + L-Homocysteine (R00192, EC 3.13.2.1). Catalysed by adenosylhomocysteinase: GBA65_06660.
4. L-Serine + L-Homocysteine => L-Cystathionine. Reaction R01290. No gene is listed for this step.

[Further reactions]
5'-Methylthioadenosine => S-Methyl-5-thio-D-ribose 1-phosphate. 5'-Methylthioadenosine + Orthophosphate <=> Adenine + S-Methyl-5-thio-D-ribose 1-phosphate (R01402, EC 2.4.2.28). Catalysed by 5'-methylthioadenosine phosphorylase: GBA65_01965; purine-nucleoside/S-methyl-5'-thioadenosine phosphorylase / adenosine deaminase: GBA65_10240.
O-Acetyl-L-serine + Hydrogen sulfide => L-Cysteine. O-Acetyl-L-serine + Hydrogen sulfide <=> L-Cysteine + Acetate (R00897, EC 2.5.1.47). Catalysed by cysteine synthase: GBA65_18140.
L-Homoserine => O-Acetyl-L-homoserine. Acetyl-CoA + L-Homoserine <=> CoA + O-Acetyl-L-homoserine (R01776, EC 2.3.1.31). Catalysed by homoserine O-acetyltransferase/O-succinyltransferase: GBA65_03545, GBA65_12780, GBA65_19095.
2-Oxobutanoate <=> (S)-2-Aminobutanoate. (S)-2-Aminobutanoate + 2-Oxoglutarate <=> 2-Oxobutanoate + L-Glutamate (R10991, EC 2.6.1.42). Catalysed by branched-chain amino acid aminotransferase: GBA65_03135, GBA65_12710.
Mercaptopyruvate => Pyruvate. Mercaptopyruvate + Thioredoxin <=> Hydrogen sulfide + Pyruvate + Thioredoxin disulfide (R03105, EC 2.8.1.2). Catalysed by thiosulfate/3-mercaptopyruvate sulfurtransferase: GBA65_05290.
3-Phosphonooxypyruvate <=> 3-Phospho-D-glycerate. 3-Phospho-D-glycerate + NAD+ <=> 3-Phosphonooxypyruvate + NADH + H+ (R01513, EC 1.1.1.95). Catalysed by D-3-phosphoglycerate dehydrogenase / 2-oxoglutarate reductase: GBA65_14075, GBA65_18085.
O-Phospho-L-serine => L-Cysteine. O-Phospho-L-serine + Hydrogen sulfide <=> L-Cysteine + Orthophosphate (R07274, EC 2.5.1.47). Catalysed by cysteine synthase: GBA65_18140.
O-Acetyl-L-serine => S-Sulfo-L-cysteine. O-Acetyl-L-serine + Thiosulfate <=> S-Sulfo-L-cysteine + Acetate (R03132, EC 2.5.1.144). Catalysed by S-sulfo-L-cysteine synthase (O-acetyl-L-serine-dependent): GBA65_15695.
(2R)-3-Sulfolactate <=> 3-Sulfopyruvate. (2R)-3-Sulfolactate + NAD+ <=> 3-Sulfopyruvate + NADH + H+ (R07136, EC 1.1.1.37). Catalysed by malate dehydrogenase: GBA65_11580.
